A KEGG organism pathway
Organism: Candidatus Liberibacter solanacearum (Prokaryotes > Bacteria > Alphaproteobacteria > Liberibacter)
The steps and any description are KEGG's general ones. This genome's genes are matched to them by orthology.

Reaction sequence 1 (genes listed for only part of it)
1. D-Erythrose 4-phosphate <=> 4-Phospho-D-erythronate. Reaction R01825. No gene is listed for this step.
2. 4-Phospho-D-erythronate <=> 2-Oxo-3-hydroxy-4-phosphobutanoate. Reaction R04210. No gene is listed for this step.
3. 2-Oxo-3-hydroxy-4-phosphobutanoate <=> O-Phospho-4-hydroxy-L-threonine. O-Phospho-4-hydroxy-L-threonine + 2-Oxoglutarate <=> 2-Oxo-3-hydroxy-4-phosphobutanoate + L-Glutamate (R05085, EC 2.6.1.52). Catalysed by phosphoserine aminotransferase: CKC_05045.
4. O-Phospho-4-hydroxy-L-threonine => 2-Amino-3-oxo-4-phosphonooxybutyrate. O-Phospho-4-hydroxy-L-threonine + NAD+ <=> 2-Amino-3-oxo-4-phosphonooxybutyrate + NADH + H+ (R05681, EC 1.1.1.262). Catalysed by 4-hydroxythreonine-4-phosphate dehydrogenase: CKC_02205.
5. 2-Amino-3-oxo-4-phosphonooxybutyrate => 3-Amino-2-oxopropyl phosphate. 2-Amino-3-oxo-4-phosphonooxybutyrate <=> 3-Amino-2-oxopropyl phosphate + CO2 (R07406, EC 1.1.1.262). Catalysed by 4-hydroxythreonine-4-phosphate dehydrogenase: CKC_02205.
6. 3-Amino-2-oxopropyl phosphate => Pyridoxine phosphate. 3-Amino-2-oxopropyl phosphate + 1-Deoxy-D-xylulose 5-phosphate <=> Pyridoxine phosphate + Orthophosphate + 2 H2O (R05838, EC 2.6.99.2). Catalysed by pyridoxine 5-phosphate synthase: CKC_01815.
7. Pyridoxine phosphate => Pyridoxal phosphate. Pyridoxine phosphate + Oxygen <=> Hydrogen peroxide + Pyridoxal phosphate (R00278, EC 1.4.3.5). Catalysed by pyridoxamine 5'-phosphate oxidase: CKC_04000.

Further reactions
O-Phospho-4-hydroxy-L-threonine => 4-Hydroxy-L-threonine. O-Phospho-4-hydroxy-L-threonine + H2O <=> 4-Hydroxy-L-threonine + Orthophosphate (R05086, EC 4.2.3.1). Catalysed by threonine synthase: CKC_01680.
Pyridoxine <=> Pyridoxal. Pyridoxine + Oxygen <=> Pyridoxal + Hydrogen peroxide (R01711, EC 1.4.3.5). Catalysed by pyridoxamine 5'-phosphate oxidase: CKC_04000.
Pyridoxamine phosphate => Pyridoxal phosphate. Pyridoxamine phosphate + H2O + Oxygen <=> Pyridoxal phosphate + Ammonia + Hydrogen peroxide (R00277, EC 1.4.3.5). Catalysed by pyridoxamine 5'-phosphate oxidase: CKC_04000.
Pyridoxamine <=> Pyridoxal. Pyridoxamine + H2O + Oxygen <=> Pyridoxal + Ammonia + Hydrogen peroxide (R01710, EC 1.4.3.5). Catalysed by pyridoxamine 5'-phosphate oxidase: CKC_04000.

Compounds on the reference map, across all species
Pyridoxal phosphate; Pyruvate; 2-Oxoglutarate; D-Glyceraldehyde 3-phosphate; D-Alanine; D-Ribulose 5-phosphate; D-Glutamate; Succinate semialdehyde; Pyridoxal; Glycolaldehyde; D-Erythrose 4-phosphate; Pyridoxine; Pyridoxamine; Pyridoxine phosphate; Pyridoxamine phosphate; 4-Pyridoxate; 4-Pyridoxolactone; 2-(Acetamidomethylene)succinate; 3-Hydroxy-2-methylpyridine-5-carboxylate; 4-Phospho-D-erythronate; 2-(Hydroxymethyl)-4-oxobutanoate; 3-Hydroxy-2-methylpyridine-4,5-dicarboxylate; 2-(Hydroxymethyl)-3-(acetamidomethylene)succinate; 3-Hydroxy-4-hydroxymethyl-2-methylpyridine-5-carboxylate; 2-Methyl-3-hydroxy-5-formylpyridine-4-carboxylate; Isopyridoxal; 5-Pyridoxolactone; 2-Oxo-3-hydroxy-4-phosphobutanoate; O-Phospho-4-hydroxy-L-threonine; 4-Hydroxy-L-threonine; 2-Amino-3-oxo-4-phosphonooxybutyrate; 3-Amino-2-oxopropyl phosphate

The pathway described above: Vitamin B6 metabolism - Candidatus Liberibacter solanacearum
KEGG pathway lso00750
Class: Metabolism > Metabolism of cofactors and vitamins
